Pathway: Caprolactam degradation - Lelliottia sp. WB101
KEGG pathway lew00930
Organism: Lelliottia sp. WB101 (Prokaryotes > Bacteria > Enterobacteria > Lelliottia)
Genes are placed on KEGG's reference pathway by orthology. The organism may not use every step.
Class: Metabolism > Xenobiotics biodegradation and metabolism

## Reactions
  5-Carboxy-2-pentenoyl-CoA => (3S)-3-Hydroxyadipyl-CoA. 5-Carboxy-2-pentenoyl-CoA + H2O <=> (3S)-3-Hydroxyadipyl-CoA (R06942, EC 4.2.1.17). Catalysed by enoyl-CoA hydratase: DAI21_16105; 3-hydroxyacyl-CoA dehydrogenase / enoyl-CoA hydratase / 3-hydroxybutyryl-CoA epimerase: fadJ (DAI21_11665); 3-hydroxyacyl-CoA dehydrogenase / enoyl-CoA hydratase / 3-hydroxybutyryl-CoA epimerase / enoyl-CoA isomerase: fadB (DAI21_05510).
  (3S)-3-Hydroxyadipyl-CoA => 3-Oxoadipyl-CoA. (3S)-3-Hydroxyadipyl-CoA + NAD+ <=> 3-Oxoadipyl-CoA + NADH + H+ (R06941, EC 1.1.1.35). Catalysed by 3-hydroxyacyl-CoA dehydrogenase / enoyl-CoA hydratase / 3-hydroxybutyryl-CoA epimerase: fadJ; 3-hydroxyacyl-CoA dehydrogenase / enoyl-CoA hydratase / 3-hydroxybutyryl-CoA epimerase / enoyl-CoA isomerase: fadB.
